# Cell cycle organisation > organelle division > plastid division

Organism: Solanum lycopersicum
Source: MapMan bin assignment (PLAZA 5.0)

Cell cycle organisation > organelle division > plastid division > FtsZ prokaryotic-tubulin filaments (4):
LOC101261060 FtsZ1 Solyc12g014560.3 LOC101260679

Cell cycle organisation > organelle division > plastid division > FtsZ ring placement (6):
LOC101055525, LOC101253186, LOC101259620, LOC101258779, LOC101266303, LOC101264041

Cell cycle organisation > organelle division > plastid division > dynamin-like protein (ARC5) (1):
- LOC101247267 (dynamin-like protein ARC5)

Cell cycle organisation > organelle division > plastid division > ARC5-recruitment factor (PDV) (4):
LOC101261370, Solyc03g007500.4, LOC101251987, Solyc03g007440.4

Cell cycle organisation > organelle division > plastid division > regulatory protein (GC1/SulA) (1):
LOC101265865

Cell cycle organisation > organelle division > plastid division > plastid-nucleoid partitioning factor (YLMG1) (1):
- LOC101255803 (ylmG homolog protein 1-2, chloroplastic)

Cell cycle organisation > organelle division > plastid division > thylakoid integrity regulatory factor (FZL) (1):
LOC101255731

Cell cycle organisation > organelle division > plastid division > peptidoglycan system (15):
Solyc02g063180.4 Solyc07g062543.1 LOC104649147 Solyc04g008880.4 Solyc09g015130.4 Solyc10g085400.3 LOC108281121 LOC101252862 LOC101254692 Solyc07g032788.1 Solyc02g063190.2 LOC101055537 LOC101259915 Solyc11g013090.2 Solyc07g062547.1

Identifier: 13.6.1
Parent bin: Cell cycle organisation > organelle division
Child terms with annotated genes: Cell cycle organisation > organelle division > plastid division > FtsZ prokaryotic-tubulin filaments (4); Cell cycle organisation > organelle division > plastid division > FtsZ ring placement (6); Cell cycle organisation > organelle division > plastid division > dynamin-like protein (ARC5) (1); Cell cycle organisation > organelle division > plastid division > ARC5-recruitment factor (PDV) (4); Cell cycle organisation > organelle division > plastid division > regulatory protein (GC1/SulA) (1); Cell cycle organisation > organelle division > plastid division > plastid-nucleoid partitioning factor (YLMG1) (1); Cell cycle organisation > organelle division > plastid division > thylakoid integrity regulatory factor (FZL) (1); Cell cycle organisation > organelle division > plastid division > peptidoglycan system (15)
